A KEGG organism pathway
Organism: Triticum urartu (red wild einkorn wheat) (Eukaryotes > Plants > Monocots > Grass family)
Derived from the reference map by orthology, which does not show that the pathway is active here.

Reaction sequence 1 (genes listed for only part of it)
Step 1: L-Methionine => S-Adenosyl-L-methionine. Orthophosphate + Diphosphate + S-Adenosyl-L-methionine <=> ATP + L-Methionine + H2O (R00177, EC 2.5.1.6). Catalysed by S-adenosylmethionine synthetase: 125514020, 125514022, 125517549, 125554651, SAM-2 (125543937).
Step 2: S-Adenosyl-L-methionine => S-Adenosylmethioninamine. S-Adenosyl-L-methionine + H+ <=> S-Adenosylmethioninamine + CO2 (R00178, EC 4.1.1.50). Catalysed by S-adenosylmethionine decarboxylase: 125509418, 125528583, 125513303, 125538857, 125538859.
Step 3: S-Adenosylmethioninamine => 5'-Methylthioadenosine. S-Adenosylmethioninamine + Putrescine <=> 5'-Methylthioadenosine + Spermidine (R01920, EC 2.5.1.16). Catalysed by spermidine synthase: 125509026, 125525743, 125525789, 125520571.
Step 4: 5'-Methylthioadenosine => 5-Methylthio-D-ribose. 5'-Methylthioadenosine + H2O <=> Adenine + 5-Methylthio-D-ribose (R01401, EC 3.2.2.16). Catalysed by 5'-methylthioadenosine nucleosidase: 125521374.
Step 5: 5-Methylthio-D-ribose => S-Methyl-5-thio-D-ribose 1-phosphate. ATP + 5-Methylthio-D-ribose <=> ADP + S-Methyl-5-thio-D-ribose 1-phosphate (R04143, EC 2.7.1.100). Catalysed by 5-methylthioribose kinase: MTK (125513297).
Step 6: S-Methyl-5-thio-D-ribose 1-phosphate <=> S-Methyl-5-thio-D-ribulose 1-phosphate (R04420, EC 5.3.1.23). Catalysed by methylthioribose-1-phosphate isomerase: 125530609.
Step 7: S-Methyl-5-thio-D-ribulose 1-phosphate => 2,3-Diketo-5-methylthiopentyl-1-phosphate. S-Methyl-5-thio-D-ribulose 1-phosphate <=> 2,3-Diketo-5-methylthiopentyl-1-phosphate + H2O (R07392, EC 4.2.1.109). Catalysed by methylthioribulose 1-phosphate dehydratase / enolase-phosphatase E1: 125508603.
Step 8: 2,3-Diketo-5-methylthiopentyl-1-phosphate => 2-Hydroxy-3-keto-5-methylthiopentenyl-1-phosphate. Reaction R07393. No gene is listed for this step.
Step 9: 2-Hydroxy-3-keto-5-methylthiopentenyl-1-phosphate => 1,2-Dihydroxy-5-(methylthio)pent-1-en-3-one. Reaction R07394. No gene is listed for this step.
Alternative to steps 8-9: 2,3-Diketo-5-methylthiopentyl-1-phosphate => 1,2-Dihydroxy-5-(methylthio)pent-1-en-3-one. 2,3-Diketo-5-methylthiopentyl-1-phosphate + H2O <=> 1,2-Dihydroxy-5-(methylthio)pent-1-en-3-one + Orthophosphate (R07395, EC 3.1.3.77). Catalysed by methylthioribulose 1-phosphate dehydratase / enolase-phosphatase E1: 125508603.
Step 10: 1,2-Dihydroxy-5-(methylthio)pent-1-en-3-one => 4-Methylthio-2-oxobutanoic acid. 1,2-Dihydroxy-5-(methylthio)pent-1-en-3-one + Oxygen <=> 4-Methylthio-2-oxobutanoic acid + Formate (R07364, EC 1.13.11.54). Catalysed by 1,2-dihydroxy-3-keto-5-methylthiopentene dioxygenase: 125527466, 125527481, 125531364, 125534759, 125516544.
Step 11: 4-Methylthio-2-oxobutanoic acid => L-Methionine. 4-Methylthio-2-oxobutanoic acid + L-Glutamate <=> L-Methionine + 2-Oxoglutarate (R07396, EC 2.6.1.5). Catalysed by tyrosine aminotransferase: 125546608, 125546788, 125548742, 125514922, 125551544, 125517634, 125554731, 125523452. Alternatively: L-Glutamine + 4-Methylthio-2-oxobutanoic acid <=> 2-Oxoglutaramate + L-Methionine (R12507, EC 2.6.1.117). Catalysed by L-glutamine---4-(methylsulfanyl)-2-oxobutanoate aminotransferase: 125509532.

Reaction sequence 2 (genes listed for only part of it)
Step 1: L-Aspartate => 4-Phospho-L-aspartate. ATP + L-Aspartate <=> ADP + 4-Phospho-L-aspartate (R00480, EC 2.7.2.4). Catalysed by aspartate kinase: 125527144, 125545829, 125553152, 125554977; bifunctional aspartokinase / homoserine dehydrogenase 1: 125508986.
Step 2: 4-Phospho-L-aspartate => L-Aspartate 4-semialdehyde. L-Aspartate 4-semialdehyde + Orthophosphate + NADP+ <=> 4-Phospho-L-aspartate + NADPH + H+ (R02291, EC 1.2.1.11). Catalysed by aspartate-semialdehyde dehydrogenase: 125510667.
Step 3: L-Aspartate 4-semialdehyde <=> L-Homoserine. L-Homoserine + NAD+ <=> L-Aspartate 4-semialdehyde + NADH + H+ (R01773, EC 1.1.1.3). Catalysed by homoserine dehydrogenase: 125508766; bifunctional aspartokinase / homoserine dehydrogenase 1: 125508986. Alternatively: L-Homoserine + NADP+ <=> L-Aspartate 4-semialdehyde + NADPH + H+ (R01775, EC 1.1.1.3). Catalysed by homoserine dehydrogenase: 125508766; bifunctional aspartokinase / homoserine dehydrogenase 1: 125508986.
Step 4: L-Homoserine <=> O-Succinyl-L-homoserine. Reaction R01777. No gene is listed for this step.
Step 5: O-Succinyl-L-homoserine => L-Cystathionine. O-Succinyl-L-homoserine + L-Cysteine <=> L-Cystathionine + Succinate (R03260, EC 2.5.1.48). Catalysed by cystathionine gamma-synthase: 125530992, 125534839, MTO1 (125551509).
Step 6: From the product of step 3: L-Homoserine => O-Phospho-L-homoserine. ATP + L-Homoserine <=> ADP + O-Phospho-L-homoserine (R01771, EC 2.7.1.39). Catalysed by homoserine kinase: 125539775.
Step 7: O-Phospho-L-homoserine => L-Cystathionine. O-Phospho-L-homoserine + L-Cysteine <=> L-Cystathionine + Orthophosphate (R13363, EC 2.5.1.160). Catalysed by plant cystathionine gamma-synthase: 125530992, 125534839, MTO1.
Step 8: L-Cystathionine => L-Homocysteine. L-Cystathionine + H2O <=> L-Homocysteine + Ammonia + Pyruvate (R01286, EC 4.4.1.13). Catalysed by cysteine-S-conjugate beta-lyase: CBL (125521450).
Step 9: L-Homocysteine => L-Methionine. 5-Methyltetrahydropteroyltri-L-glutamate + L-Homocysteine <=> Tetrahydropteroyltri-L-glutamate + L-Methionine (R04405, EC 2.1.1.14). Catalysed by 5-methyltetrahydropteroyltriglutamate--homocysteine methyltransferase: 125527125, 125530321, 125550199, 125554487.

Reaction sequence 3
Step 1: L-Methionine => S-Adenosyl-L-methionine. Reaction R00177 (125514020, 125514022, 125517549, 125554651, SAM-2), as in step 1 of reaction sequence 1.
Step 2: S-Adenosyl-L-methionine => 1-Aminocyclopropane-1-carboxylate. S-Adenosyl-L-methionine <=> 1-Aminocyclopropane-1-carboxylate + 5'-Methylthioadenosine (R00179, EC 4.4.1.14). Catalysed by 1-aminocyclopropane-1-carboxylate synthase: ACS7 (125547985), 125532278, 125553478.
Step 3: 1-Aminocyclopropane-1-carboxylate => Ethylene. 1-Aminocyclopropane-1-carboxylate + Ascorbate + Oxygen <=> Ethylene + Cyanide ion + Dehydroascorbate + CO2 + 2 H2O (R07214, EC 1.14.17.4). Catalysed by aminocyclopropanecarboxylate oxidase: 125509541, 125509542, 125549626, 125549642, 125514797, 125514798, 125553613, ACO1 (125523651).

Reaction sequence 4
Step 1: L-Serine <=> O-Acetyl-L-serine. L-Serine + Acetyl-CoA <=> O-Acetyl-L-serine + CoA (R00586, EC 2.3.1.30). Catalysed by serine O-acetyltransferase: 125526326, ATSERAT3;1 (125527819), 125544746, 125552607.
Step 2: O-Acetyl-L-serine + Hydrogen sulfide => L-Cysteine. O-Acetyl-L-serine + Hydrogen sulfide <=> L-Cysteine + Acetate (R00897, EC 2.5.1.47). Catalysed by cysteine synthase: 125507116, 125507226, 125526636, 125529283, 125512402, 125552287, 125552290, 125516752, 125518391, 125518392, 125522553, 125542529, 125542755, 125508914; L-3-cyanoalanine synthase/ cysteine synthase: CYSC1 (125510052).

Reaction sequence 5 (genes listed for only part of it)
Step 1: L-Methionine => S-Adenosyl-L-methionine. Reaction R00177 (125514020, 125514022, 125517549, 125554651, SAM-2), as in step 1 of reaction sequence 1.
Step 2: S-Adenosyl-L-methionine => S-Adenosyl-L-homocysteine. S-Adenosyl-L-methionine + DNA cytosine <=> S-Adenosyl-L-homocysteine + 5-Methylcytosine in DNA (R04858, EC 2.1.1.37). Catalysed by DNA (cytosine-5)-methyltransferase 1: 125507443, 125507450, 125530379, 125530902, 125552096, 125536166, 125554043, 125519521, 125523558; DNA (cytosine-5)-methyltransferase 3: 125549588.
Step 3: S-Adenosyl-L-homocysteine => L-Homocysteine. S-Adenosyl-L-homocysteine + H2O <=> Adenosine + L-Homocysteine (R00192, EC 3.13.2.1). Catalysed by adenosylhomocysteinase: 125539895, 125540043.
Step 4: L-Serine + L-Homocysteine => L-Cystathionine. Reaction R01290. No gene is listed for this step.

Further reactions
L-Methionine => Methanethiol. L-Methionine + H2O <=> Methanethiol + Ammonia + 2-Oxobutanoate (R00654, EC 4.4.1.11). Catalysed by methionine-gamma-lyase: MGL (125509954).
L-Methionine => 4-Methylthio-2-oxobutanoic acid. L-Methionine + Indolepyruvate <=> 4-Methylthio-2-oxobutanoic acid + L-Tryptophan (R12055, EC 2.6.1.-). Catalysed by aromatic aminotransferase: 125543040.
S-Adenosyl-L-methionine => Nicotianamine + 5'-Methylthioadenosine. 3 S-Adenosyl-L-methionine <=> 3 5'-Methylthioadenosine + Nicotianamine (R00075, EC 2.5.1.43). Catalysed by nicotianamine synthase: 125527469, 125511657, 125512992, 125513000, 125513062, 125549185, 125514551, 125514663, 125535178, 125535247, 125535551, 125553908, NAS4 (125553909), 125540768.
1,2-Dihydroxy-5-(methylthio)pent-1-en-3-one => 3-(Methylthio)propanoate. 1,2-Dihydroxy-5-(methylthio)pent-1-en-3-one + Oxygen <=> 3-(Methylthio)propanoate + Formate + CO (R07363, EC 1.13.11.53). Catalysed by 1,2-dihydroxy-3-keto-5-methylthiopentene dioxygenase: 125527466, 125527481, 125531364, 125534759, 125516544.
L-Homocysteine => L-Methionine. S-Methyl-L-methionine + L-Homocysteine <=> 2 L-Methionine (R11063, EC 2.1.1.10). Catalysed by homocysteine S-methyltransferase: LOC125507861 (125507861), LOC125529161 (125529161), HMT-1 (125552493).
O-Acetyl-L-homoserine => L-Homocysteine. O-Acetyl-L-homoserine + Thiosulfate + Thioredoxin + H+ <=> L-Homocysteine + Sulfite + Thioredoxin disulfide + Acetate (R02026). Catalysed by cystathionine gamma-synthase: 125530992, 125534839, MTO1.
O-Acetyl-L-homoserine => L-Cystathionine. O-Acetyl-L-homoserine + L-Cysteine <=> L-Cystathionine + Acetate (R03217, EC 2.5.1.48). Catalysed by cystathionine gamma-synthase: 125530992, 125534839, MTO1.
O-Succinyl-L-homoserine => 2-Oxobutanoate. O-Succinyl-L-homoserine + H2O <=> 2-Oxobutanoate + Succinate + Ammonia (R00999, EC 2.5.1.48). Catalysed by cystathionine gamma-synthase: 125530992, 125534839, MTO1.
2-Oxobutanoate <=> (S)-2-Aminobutanoate. (S)-2-Aminobutanoate + 2-Oxoglutarate <=> 2-Oxobutanoate + L-Glutamate (R10991, EC 2.6.1.42). Catalysed by branched-chain amino acid aminotransferase: 125528673, 125511504, 125512854, 125552433, 125539362.
(S)-2-Aminobutanoate => gamma-L-Glutamyl-L-2-aminobutyrate. ATP + L-Glutamate + (S)-2-Aminobutanoate <=> ADP + Orthophosphate + gamma-L-Glutamyl-L-2-aminobutyrate (R10993, EC 6.3.2.2). Catalysed by glutamate---cysteine ligase: GSH1 (125546751).
gamma-L-Glutamyl-L-2-aminobutyrate => Ophthalmate. ATP + gamma-L-Glutamyl-L-2-aminobutyrate + Glycine <=> ADP + Orthophosphate + Ophthalmate (R10994, EC 6.3.2.3). Catalysed by glutathione synthase: 125516129, 125516151, 125508277, 125522340.
2-Oxobutanoate <=> (S)-2-Aminobutanoate. L-Alanine + 2-Oxobutanoate <=> Pyruvate + (S)-2-Aminobutanoate (R10992, EC 2.6.1.44). Catalysed by alanine-glyoxylate transaminase / (R)-3-amino-2-methylpropionate-pyruvate transaminase: 125552355, 125552826, AGT2 (125552827), 125553863, 125521511.
O-Succinyl-L-homoserine => L-Homocysteine. O-Succinyl-L-homoserine + Hydrogen sulfide <=> L-Homocysteine + Succinate (R01288, EC 2.5.1.48). Catalysed by cystathionine gamma-synthase: 125530992, 125534839, MTO1.
L-Cysteine <=> Pyruvate. L-Cysteine + H2O <=> Hydrogen sulfide + Pyruvate + Ammonia (R00782, EC 4.4.1.13, 4.4.1.28). Catalysed by cysteine-S-conjugate beta-lyase: CBL; L-cysteine desulfhydrase: 125543999.
3-Sulfino-L-alanine => 3-Sulfinylpyruvate. 3-Sulfino-L-alanine + 2-Oxoglutarate <=> 3-Sulfinylpyruvate + L-Glutamate (R02619, EC 2.6.1.1). Catalysed by aspartate aminotransferase, chloroplastic: ASP5 (125515150); aspartate aminotransferase, mitochondrial: 125522030.
Mercaptopyruvate => 3-Mercaptolactate. 3-Mercaptolactate + NAD+ <=> Mercaptopyruvate + NADH + H+ (R03104, EC 1.1.1.27). Catalysed by L-lactate dehydrogenase: 125525267, 125525529, 125515003, 125552496, 125540852.
Mercaptopyruvate => Pyruvate. Mercaptopyruvate + Thioredoxin <=> Hydrogen sulfide + Pyruvate + Thioredoxin disulfide (R03105, EC 2.8.1.2). Catalysed by thiosulfate/3-mercaptopyruvate sulfurtransferase: 125507845, 125527258, 125527259, 125516144, 125516145.
L-Cysteine <=> Mercaptopyruvate. L-Cysteine + 2-Oxoglutarate <=> Mercaptopyruvate + Glutamate (R00896, EC 2.6.1.1). Catalysed by aspartate aminotransferase, chloroplastic: ASP5; aspartate aminotransferase, mitochondrial: 125522030.
L-Cysteate <=> 3-Sulfopyruvate. L-Cysteate + 2-Oxoglutarate <=> 3-Sulfopyruvate + L-Glutamate (R02433, EC 2.6.1.1). Catalysed by aspartate aminotransferase, chloroplastic: ASP5; aspartate aminotransferase, mitochondrial: 125522030.
D-Cysteine => Pyruvate. D-Cysteine + H2O <=> Hydrogen sulfide + Ammonia + Pyruvate (R01874, EC 4.4.1.15). Catalysed by D-cysteine desulfhydrase: D-CDES (125514774).
L-Cystine => Thiocysteine. L-Cystine + H2O <=> Pyruvate + Ammonia + Thiocysteine (R02408, EC 4.4.1.13). Catalysed by cysteine-S-conjugate beta-lyase: CBL.
O-Phospho-L-serine <=> 3-Phosphonooxypyruvate. O-Phospho-L-serine + 2-Oxoglutarate <=> 3-Phosphonooxypyruvate + L-Glutamate (R04173, EC 2.6.1.52). Catalysed by phosphoserine aminotransferase: 125552692.
3-Phosphonooxypyruvate <=> 3-Phospho-D-glycerate. 3-Phospho-D-glycerate + NAD+ <=> 3-Phosphonooxypyruvate + NADH + H+ (R01513, EC 1.1.1.95). Catalysed by D-3-phosphoglycerate dehydrogenase / 2-oxoglutarate reductase: 125527716, 125530359, 125513928, 125520462, 125543279.
O-Phospho-L-serine => L-Cysteine. O-Phospho-L-serine + Hydrogen sulfide <=> L-Cysteine + Orthophosphate (R07274, EC 2.5.1.47). Catalysed by cysteine synthase: 125507116, 125507226, 125526636, 125529283, 125512402, 125552287, 125552290, 125516752, 125518391, 125518392, 125522553, 125542529, 125542755, 125508914.
O-Acetyl-L-serine => S-Sulfo-L-cysteine. O-Acetyl-L-serine + Thiosulfate <=> S-Sulfo-L-cysteine + Acetate (R03132, EC 2.5.1.144). Catalysed by S-sulfo-L-cysteine synthase (O-acetyl-L-serine-dependent): LOC125545123 (125545123).
(2R)-3-Sulfolactate <=> 3-Sulfopyruvate. (2R)-3-Sulfolactate + NAD+ <=> 3-Sulfopyruvate + NADH + H+ (R07136, EC 1.1.1.37). Catalysed by malate dehydrogenase: 125531389; malate dehydrogenase: 125506937, 125525771, 125530156, 125530273, 125520151, 125544281, 125544286.

Compounds on the reference map, across all species
S-Adenosyl-L-methionine; S-Adenosyl-L-homocysteine; Pyruvate; L-Alanine; L-Aspartate; Glutathione; Sulfate; L-Serine; L-Methionine; Sulfite; L-Cysteine; 2-Oxobutanoate; L-Homocysteine; 5'-Methylthioadenosine; 3-Phospho-D-glycerate; L-Homoserine; Hydrogen sulfide; Methanethiol; L-Aspartate 4-semialdehyde; L-Cystine; L-Cysteate; 3-Sulfino-L-alanine; D-Cysteine; Mercaptopyruvate; O-Acetyl-L-serine; O-Phospho-L-serine; O-Acetyl-L-homoserine; O-Succinyl-L-homoserine; S-Adenosylmethioninamine; 4-Methylthio-2-oxobutanoic acid; 1-Aminocyclopropane-1-carboxylate; L-Homocystine; Thiocysteine; Dehydroalanine; L-Cystathionine; (S)-2-Aminobutanoate; L-Methionine S-oxide; 4-Phospho-L-aspartate; 5-Methylthio-D-ribose; N-Formylmethionine; 3-Phosphonooxypyruvate; S-Inosyl-L-homocysteine; S-Ribosyl-L-homocysteine; S-Methyl-5-thio-D-ribose 1-phosphate; S-Methyl-5-thio-D-ribulose 1-phosphate; Nicotianamine; Aminoacyl-L-methionine; S-Glutathionyl-L-cysteine; 3-Sulfinylpyruvate; 3-Sulfopyruvate; 3-Mercaptolactate; S-Sulfo-L-cysteine; Ethylene; 3-(Methylthio)propanoate; Sulfur dioxide; 1-Deoxy-D-xylulose 5-phosphate; HSO3-; (S)-3-Sulfolactate; (2R)-3-Sulfolactate; 1,2-Dihydroxy-5-(methylthio)pent-1-en-3-one; 2,3-Diketo-5-methylthiopentyl-1-phosphate; 2-Hydroxy-3-keto-5-methylthiopentenyl-1-phosphate; N-Acyl-L-homoserine lactone; 5'-S-Methyl-5'-thioinosine; gamma-L-Glutamyl-L-2-aminobutyrate; Ophthalmate; S-Methyl-1-thio-D-xylulose 5-phosphate

Name of this pathway: Cysteine and methionine metabolism - Triticum urartu (red wild einkorn wheat)
KEGG pathway tua00270
Class: Metabolism > Amino acid metabolism

Cysteine and methionine are sulfur-containing amino acids. Cysteine is synthesized from serine through different pathways in different organism groups. In bacteria and plants, cysteine is converted from serine (via acetylserine) by transfer of hydrogen sulfide. In animals, methionine-derived homocysteine is used as sulfur source and its condensation product with serine (cystathionine) is converted to cysteine. Cysteine is metabolized to pyruvate in multiple routes. Methionine is an essential amino acid, which animals cannot synthesize. In bacteria and plants, methionine is synthesized from aspartate. S-Adenosylmethionine (SAM), synthesized from methionine and ATP, is a methyl group donor in many important transfer reactions including DNA methylation for regulation of gene expression. SAM may also be used to regenerate methionine in the methionine salvage pathway.

Modules complete in this genome
Cysteine biosynthesis, serine => cysteine (M00021)
Ethylene biosynthesis, methionine => ethylene (M00368)
Methionine salvage pathway (M00034)
Methionine biosynthesis, aspartate => homoserine => methionine (M00017)

Related pathways
Glycolysis / Gluconeogenesis; Alanine, aspartate and glutamate metabolism; Glycine, serine and threonine metabolism; Valine, leucine and isoleucine biosynthesis; Taurine and hypotaurine metabolism; Glutathione metabolism; Pyruvate metabolism; Propanoate metabolism; Pantothenate and CoA biosynthesis; Terpenoid backbone biosynthesis; Sulfur metabolism
